A KEGG organism pathway
Organism: Emticicia oligotrophica (Prokaryotes > Bacteria > Bacteroidota > Emticicia)
Genes are placed on KEGG's reference pathway by orthology. The organism may not use every step.
Only part of this genome's gene assignments is listed here.

Genes
Emtol_1026: 6-phosphofructokinase [K00850; EC 2.7.1.11]
Emtol_0731: Polyphosphate kinase [K00937; EC 2.7.4.1]
Emtol_4188: Polyribonucleotide nucleotidyltransferase [K00962; EC 2.7.7.8]
Emtol_3477: polynucleotide adenylyltransferase/metal dependent phosphohydrolase [K00970; EC 2.7.7.19]
Emtol_3503: Enolase [K01689; EC 4.2.1.11]
Emtol_3671: transcription termination factor Rho [K03628]
Emtol_2312: ATP-dependent DNA helicase, RecQ family [K03654; EC 5.6.2.4]
Emtol_2646: ATP-dependent DNA helicase RecQ [K03654; EC 5.6.2.4]
Emtol_3603: ATP-dependent DNA helicase RecQ [K03654; EC 5.6.2.4]
Emtol_2906: 60 kDa chaperonin [K04077; EC 5.6.1.7]
Emtol_1251: DEAD/DEAH box helicase domain protein [K05592; EC 5.6.2.7]
Emtol_2104: DEAD/DEAH box helicase domain protein [K05592; EC 5.6.2.7]
Emtol_3086: DEAD/DEAH box helicase domain protein [K05592; EC 5.6.2.7]
Emtol_0805: DEAD/DEAH box helicase domain protein [K11927; EC 5.6.2.7]
Emtol_1351: DEAD/DEAH box helicase domain protein [K11927; EC 5.6.2.7]
Emtol_2427: DEAD/DEAH box helicase domain protein [K11927; EC 5.6.2.7]
Emtol_3578: DEAD/DEAH box helicase domain protein [K11927; EC 5.6.2.7]
Emtol_3726: DEAD/DEAH box helicase domain protein [K11927; EC 5.6.2.7]
Emtol_2491: ribonuclease R [K12573; EC 3.1.13.1]
Emtol_3826: 2,3 cyclic-nucleotide 2-phosphodiesterase [K18682; EC 3.1.-.-]

This pathway is RNA degradation - Emticicia oligotrophica.
KEGG pathway eol03018
Class: Genetic Information Processing > Folding, sorting and degradation
